Organism: Pan troglodytes

Ligands in cell-cell communication lists:
- CCL11: listed by ConnectomeDB2025; inferred from the human pair; PMID 25297873, 9405404
- CCL13: listed by ConnectomeDB2025; inferred from the human pair; PMID 9405404
- CCL14: listed by ConnectomeDB2025; inferred from the human pair; PMID 9405404
- CCL17: listed by ConnectomeDB2025; inferred from the human pair; PMID 25297873
- CCL2: listed by ConnectomeDB2025; inferred from the human pair; PMID 9405404
- CCL22: listed by ConnectomeDB2025; inferred from the human pair; PMID 25297873
- CCL28: listed by ConnectomeDB2025; inferred from the human pair; PMID 10781587
- CCL3 (C-C motif chemokine 3): listed by ConnectomeDB2025; inferred from the human pair; PMID 9405404
- CCL4: listed by ConnectomeDB2025; inferred from the human pair; PMID 9405404
- CCL5: listed by ConnectomeDB2025; inferred from the human pair; PMID 25297873, 9405404
- CCL7: listed by ConnectomeDB2025; inferred from the human pair; PMID 9405404
- CCL8: listed by ConnectomeDB2025; inferred from the human pair; PMID 9405404
- CXCL10: listed by ConnectomeDB2025; inferred from the human pair; PMID 33801414

Receptor: ACKR2